Organism: Brassica oleracea
Source: PlantRegMap (part 1 of 2)
Method: promoter motif matches that lie in conserved elements or pass the FunTFBS conservation filter

Targets with a functional binding site (FunTFBS) (542):
LOC106292186, LOC106292339, LOC106292433, LOC106292801, LOC106292867, LOC106292898, LOC106292968, LOC106292978, LOC106293015, LOC106293021, LOC106293034, LOC106293057, LOC106293104, LOC106293122, LOC106293522, LOC106293653, LOC106293780, LOC106293941, LOC106294065, LOC106294169, LOC106294213, LOC106294326, LOC106294401, LOC106294431, LOC106294441,
LOC106294507, LOC106294543, LOC106294558, LOC106294566, LOC106294637, LOC106294657, LOC106294764, LOC106294901, LOC106294972, LOC106295234, LOC106295260, LOC106295261, LOC106295391, LOC106295454, LOC106295464, LOC106295557, LOC106295668, LOC106295857, LOC106296132, LOC106296219, LOC106296229, LOC106296357, LOC106296371, LOC106296435, LOC106296556,
LOC106296562, LOC106296631, LOC106297356, LOC106297396, LOC106297471, LOC106297492, LOC106297892, LOC106298134, LOC106298178, LOC106298482, LOC106298758, LOC106298877, LOC106299040, LOC106299136, LOC106299161, LOC106299329, LOC106299716, LOC106299790, LOC106299938, LOC106300102, LOC106300239, LOC106300338, LOC106300580, LOC106300726, LOC106301046,
LOC106301065, LOC106301231, LOC106301389, LOC106301398, LOC106301433, LOC106301501, LOC106301568, LOC106301583, LOC106301624, LOC106301656, LOC106301961, LOC106302011, LOC106302084, LOC106302227, LOC106302232, LOC106302397, LOC106302672, LOC106302728, LOC106302748, LOC106302833, LOC106302853, LOC106302868, LOC106302914, LOC106302972, LOC106303083,
LOC106303093, LOC106303112, LOC106303261, LOC106303288, LOC106303311, LOC106303325, LOC106303357, LOC106303399, LOC106303506, LOC106303556, LOC106303577, LOC106303615, LOC106303677, LOC106303862, LOC106303913, LOC106304188, LOC106304190, LOC106304408, LOC106304633, LOC106304870, LOC106304909, LOC106304943, LOC106305179, LOC106305257, LOC106305733,
LOC106305735, LOC106305750, LOC106305866, LOC106305958, LOC106306000, LOC106306127, LOC106306149, LOC106306484, LOC106306572, LOC106306608, LOC106306705, LOC106306775, LOC106306831, LOC106307463, LOC106307468, LOC106307491, LOC106307505, LOC106307554, LOC106307571, LOC106307612, LOC106307616, LOC106307635, LOC106307714, LOC106307739, LOC106307783,
LOC106307790, LOC106308041, LOC106308123, LOC106308143, LOC106308348, LOC106308360, LOC106308417, LOC106308619, LOC106308685, LOC106308708, LOC106308728, LOC106308775, LOC106308811, LOC106308819, LOC106308988, LOC106309119, LOC106309120, LOC106309127, LOC106309187, LOC106309307, LOC106309311, LOC106309465, LOC106309494, LOC106309639, LOC106309657,
LOC106309659, LOC106309687, LOC106309802, LOC106309899, LOC106310514, LOC106310550, LOC106310594, LOC106310698, LOC106311020, LOC106311250, LOC106311288, LOC106311356, LOC106311390, LOC106311404, LOC106311440, LOC106311471, LOC106311472, LOC106311488, LOC106311565, LOC106311584, LOC106311702, LOC106311716, LOC106311735, LOC106311759, LOC106311855,
LOC106311926, LOC106311936, LOC106312037, LOC106312105, LOC106312289, LOC106312300, LOC106312301, LOC106312341, LOC106312453, LOC106312581, LOC106312809, LOC106312835, LOC106312855, LOC106312891, LOC106313008, LOC106313297, LOC106313321, LOC106313344, LOC106313601, LOC106313962, LOC106314041, LOC106314043, LOC106314235, LOC106314272, LOC106314572,
LOC106314986, LOC106314987, LOC106315128, LOC106315136, LOC106315213, LOC106315303, LOC106315307, LOC106315335, LOC106315585, LOC106315613, LOC106315745, LOC106315768, LOC106315773, LOC106315803, LOC106315878, LOC106316171, LOC106316272, LOC106316350, LOC106316364, LOC106316507, LOC106316783, LOC106316978, LOC106317068, LOC106317183, LOC106317210,
LOC106317213, LOC106317246, LOC106317288, LOC106317385, LOC106317408, LOC106317499, LOC106317633, LOC106317655, LOC106317671, LOC106317731, LOC106317818, LOC106317836, LOC106318025, LOC106318118, LOC106318228, LOC106318313, LOC106318337, LOC106318347, LOC106318422, LOC106318549, LOC106318550, LOC106318584, LOC106318714, LOC106318998, LOC106319022,
LOC106319030, LOC106319036, LOC106319150, LOC106319181, LOC106319194, LOC106319216, LOC106319298, LOC106319357, LOC106319466, LOC106319480, LOC106319515, LOC106319523, LOC106319527, LOC106319542, LOC106319619, LOC106319781, LOC106319848, LOC106319882, LOC106319922, LOC106319923, LOC106320082, LOC106320422, LOC106320485, LOC106320738, LOC106320844,
LOC106320980, LOC106320982, LOC106321107, LOC106321975, LOC106322442, LOC106322644, LOC106322694, LOC106322785, LOC106322858, LOC106323047, LOC106323064, LOC106323569, LOC106323626, LOC106323727, LOC106323911, LOC106324033, LOC106324240, LOC106324259, LOC106324287, LOC106324646, LOC106324723, LOC106324773, LOC106324785, LOC106325121, LOC106325138,
LOC106325187, LOC106325253, LOC106325768, LOC106325836, LOC106325851, LOC106325891, LOC106326343, LOC106326558, LOC106326565, LOC106326621, LOC106326668, LOC106326716, LOC106326766, LOC106326767, LOC106326768, LOC106326815, LOC106326820, LOC106326873, LOC106326972, LOC106327025, LOC106327063, LOC106327078, LOC106327169, LOC106327186, LOC106327213,
LOC106327292, LOC106327321, LOC106327379, LOC106327459, LOC106327465, LOC106327504, LOC106327544, LOC106327762, LOC106327950, LOC106327952, LOC106327995, LOC106328250, LOC106328381, LOC106328416, LOC106328436, LOC106328460, LOC106328585, LOC106328693, LOC106328790, LOC106328811, LOC106329285, LOC106329315, LOC106329325, LOC106329445, LOC106329483,
LOC106329615, LOC106329671, LOC106329690, LOC106329735, LOC106329737, LOC106330191, LOC106330270, LOC106330298, LOC106330489, LOC106330737, LOC106330742, LOC106330827, LOC106331029, LOC106331058, LOC106331083, LOC106331102, LOC106331149, LOC106331152, LOC106331276, LOC106331437, LOC106331709, LOC106331737, LOC106331771, LOC106332030, LOC106332056,
LOC106332146, LOC106332192, LOC106332342, LOC106332409, LOC106332462, LOC106332469, LOC106332473, LOC106332513, LOC106332647, LOC106332752, LOC106332755, LOC106332776, LOC106333075, LOC106333167, LOC106333175, LOC106333282, LOC106333609, LOC106333752, LOC106333809, LOC106333870, LOC106333959, LOC106334189, LOC106334195, LOC106334388, LOC106334414,
LOC106334424, LOC106334425, LOC106334452, LOC106334460, LOC106334519, LOC106334536, LOC106334630, LOC106334655, LOC106334771, LOC106334949, LOC106335007, LOC106335037, LOC106335039, LOC106335046, LOC106335164, LOC106335304, LOC106335817, LOC106335832, LOC106335860, LOC106336041, LOC106336149, LOC106336232, LOC106336410, LOC106336699, LOC106336855,
LOC106336998, LOC106337139, LOC106337272, LOC106337353, LOC106337409, LOC106337475, LOC106337790, LOC106337822, LOC106337938, LOC106337979, LOC106338190, LOC106338479, LOC106338483, LOC106338746, LOC106338751, LOC106339056, LOC106339117, LOC106339465, LOC106339541, LOC106339552, LOC106339586, LOC106339729, LOC106339737, LOC106340093, LOC106340150,
LOC106340264, LOC106340269, LOC106340431, LOC106340433, LOC106340539, LOC106340549, LOC106340658, LOC106340959, LOC106341131, LOC106341144, LOC106341247, LOC106341252, LOC106341343, LOC106341386, LOC106341541, LOC106341543, LOC106341584, LOC106341606, LOC106341713, LOC106341894, LOC106341898, LOC106341987, LOC106342058, LOC106342091, LOC106342226,
LOC106342236, LOC106342316, LOC106342319, LOC106342510, LOC106342604, LOC106342639, LOC106342720, LOC106342740, LOC106342745, LOC106342749, LOC106342892, LOC106343087, LOC106343182, LOC106343211, LOC106343376, LOC106343438, LOC106343463, LOC106343464, LOC106343580, LOC106343601, LOC106343617, LOC106343670, LOC106343679, LOC106343849, LOC106344006,
LOC106344192, LOC106344407, LOC106344602, LOC106344784, LOC106344850, LOC106345011, LOC106345052, TRNAG-GCC, TRNAK-UUU, TRNAM-CAU, TRNAQ-UUG, TRNAS-CGA, TRNAS-GCU, TRNAV-AAC, TRNAV-CAC, TRNAW-CCA, TRNAY-GUA

Targets with a motif in a conserved element (2031):
LOC106303385, LOC106305486, LOC106320781, LOC106318603, LOC106315123, LOC106309814, LOC106325437, LOC106299758, LOC106341180, LOC106306191, LOC106334403, LOC106311397, orf101e, LOC106340962, LOC106332801, LOC106332706, LOC106332834, LOC106308247, LOC106317742, LOC106339530, LOC106313426, LOC106312318, LOC106309395, LOC106295123, LOC106303489,
LOC106328432, LOC106299740, LOC106335098, LOC106323547, LOC106296538, LOC106312201, LOC106336408, LOC106340993, LOC106339097, LOC106312478, LOC106327365, LOC106303609, LOC106292593, LOC106303207, LOC106341093, LOC106292564, LOC106320765, LOC106320972, LOC106305643, LOC106332315, LOC106342528, LOC106333355, LOC106317591, LOC106315918, LOC106328679,
LOC106345138, LOC106335071, TRNAT-UGU, LOC106308082, LOC106297085, LOC106299777, LOC106295375, TRNAF-GAA, LOC106336889, LOC106293924, LOC106312702, LOC106327179, LOC106311548, LOC106338791, LOC106340971, LOC106308805, LOC106323778, LOC106320483, LOC106330466, LOC106332011, LOC106308423, LOC106302101, LOC106328406, LOC106335480, LOC106310069,
LOC106324858, LOC106325671, LOC106344967, LOC106314128, LOC106330169, LOC106301493, LOC106311567, LOC106321545, LOC106329755, LOC106342428, LOC106334719, LOC106294755, LOC106312251, LOC106304202, LOC106331000, LOC106327222, LOC106301787, LOC106292844, LOC106331431, LOC106334965, LOC106341945, LOC106294592, LOC106339256, LOC106296508, LOC106295880,
LOC106325137, LOC106341528, LOC106294664, LOC106331491, LOC106299151, LOC106304306, LOC106313551, LOC106323138, LOC106344364, LOC106294272, LOC106298718, LOC106310063, LOC106300507, LOC106317520, LOC106297957, LOC106301161, LOC106294806, LOC106343163, LOC106322832, LOC106315748, LOC106320339, LOC106311933, LOC106296178, LOC106320154, LOC106335122,
LOC106329936, LOC106318758, LOC106312931, LOC106295502, LOC106336655, LOC106319554, LOC106336606, LOC106320733, LOC106332232, LOC106335028, LOC106318986, LOC106324603, LOC106314217, LOC106292328, LOC106300303, LOC106318001, LOC106321648, LOC106310185, LOC106331358, LOC106336061, LOC106340080, LOC106335428, LOC106320863, LOC106292548, LOC106313494,
LOC106313887, LOC106328402, LOC106303210, LOC106301990, LOC106318144, LOC106330692, LOC106325420, LOC106305972, LOC106322162, LOC106318299, LOC106304895, LOC106328759, LOC106300203, LOC106309273, LOC106320215, LOC106326064, LOC106327068, LOC106306490, LOC106328438, LOC106319535, LOC106307995, LOC106330452, LOC106303932, LOC106331686, LOC106326437,
LOC106333437, LOC106318295, LOC106339905, LOC106303654, LOC106325027, LOC106298435, LOC106296177, LOC106336651, LOC106310071, LOC106311324, LOC106335150, LOC106337111, LOC106314599, LOC106335128, LOC106341201, LOC106304725, LOC106327750, LOC106343052, LOC106339364, LOC106339435, LOC106310575, LOC106329693, LOC106329339, LOC106339677, LOC106339018,
LOC106311166, LOC106343031, LOC106310376, LOC106339640, LOC106298942, LOC106296552, LOC106316163, LOC106315744, LOC106340027, LOC106326735, LOC106315980, LOC106326902, LOC106318938, LOC106325708, LOC106342367, LOC106292167, LOC106307290, LOC106320363, LOC106309161, LOC106308858, LOC106311974, LOC106328944, LOC106295895, LOC106324720, LOC106334582,
LOC106328010, LOC106292510, LOC106321493, LOC106313100, LOC106339337, LOC106295181, LOC106337271, LOC106311006, LOC106314911, LOC106305306, LOC106298378, LOC106328773, LOC106333744, LOC106300023, LOC106319647, LOC106307222, LOC106322797, LOC106304017, LOC106310384, LOC106320190, LOC106313144, LOC106313301, LOC106312145, LOC106319071, LOC106331861,
LOC106301457, LOC106330093, LOC106308258, LOC106331539, LOC106322624, LOC106342488, LOC106307277, LOC106305068, LOC106307865, LOC106323117, LOC106307177, LOC106336305, LOC106318065, LOC106298031, LOC106307731, LOC106336830, trnK, LOC106301891, LOC106336129, LOC106300319, ccmFC, LOC106319315, LOC106311592, LOC106342407, LOC106296015,
LOC106299822, LOC106306951, LOC106323407, LOC106318537, LOC106294787, LOC106326714, LOC106339587, LOC106292795, TRNAQ-CUG, LOC106300953, LOC106319676, LOC106334846, LOC106335690, LOC106320353, LOC106312859, LOC106334131, LOC106294889, LOC106326906, LOC106317176, LOC106309669, LOC106343668, LOC106301217, LOC106339544, LOC106303030, LOC106335301,
LOC106295283, LOC106318894, LOC106314004, LOC106337174, LOC106294959, LOC106342415, LOC106327820, LOC106336865, LOC106342454, LOC106336351, LOC106312249, LOC106295501, LOC106311769, LOC106338451, LOC106340063, LOC106306602, LOC106312357, LOC106341684, TRNAA-UGC, LOC106301372, LOC106300724, LOC106338170, TRNAL-CAA, LOC106311462, LOC106292657,
LOC106311370, LOC106317801, LOC106344901, LOC106310742, LOC106300739, LOC106306101, LOC106315882, LOC106327637, LOC106296706, LOC106325039, LOC106317063, LOC106341769, LOC106324437, LOC106310555, LOC106337720, LOC106333067, LOC106310652, LOC106332560, LOC106342624, LOC106300817, LOC106316069, LOC106322928, LOC106342591, LOC106307509, LOC106337295,
LOC106334624, LOC106342945, LOC106299306, LOC106343588, LOC106297737, LOC106341904, LOC106316648, LOC106338117, LOC106325558, LOC106319264, LOC106312911, LOC106333284, LOC106300228, LOC106311590, LOC106336048, LOC106319598, LOC106335873, LOC106331388, LOC106326976, LOC106336234, LOC106296708, LOC106326626, LOC106338949, LOC106310869, LOC106299506,
LOC106307328, LOC106313979, LOC106324403, LOC106329367, LOC106334652, LOC106302996, LOC106334057, LOC106309416, LOC106315799, LOC106310318, LOC106327684, LOC106313466, LOC106329482, LOC106341238, LOC106336251, LOC106334818, LOC106292791, LOC106326494, LOC106309667, LOC106309939, LOC106307619, LOC106311656, LOC106309369, LOC106342412, LOC106302239,
LOC106293833, LOC106302627, LOC106304957, LOC106327181, LOC106322634, LOC106336671, LOC106314624, LOC106295339, LOC106337350, LOC106303995, LOC106297975, LOC106338802, LOC106293471, LOC106300448, LOC106331763, LOC106313669, LOC106341421, LOC106332280, LOC106336459, LOC106325303, LOC106334660, LOC106326465, LOC106294502, LOC106300360, LOC106303754,
LOC106297474, LOC106342003, LOC106305361, LOC106338547, LOC106300623, LOC106338632, LOC106338753, LOC106330680, LOC106305651, LOC106294301, LOC106333941, LOC106292673, LOC106304582, LOC106293144, LOC106303258, LOC106332990, LOC106322843, LOC106327357, LOC106319683, LOC106315868, LOC106318592, LOC106292596, LOC106326451, LOC106325408, LOC106295760,
LOC106341052, LOC106319035, LOC106306213, LOC106316190, LOC106293110, LOC106336551, LOC106294662, LOC106328116, LOC106337447, LOC106338644, LOC106306854, LOC106324278, LOC106308600, LOC106312396, LOC106331345, LOC106303601, LOC106301921, LOC106319764, LOC106343666, LOC106316229, LOC106341245, LOC106301587, LOC106327932, LOC106294267, LOC106295345,
LOC106339067, LOC106298310, LOC106301483, LOC106326736, LOC106315318, LOC106305912, LOC106309514, LOC106300460, LOC106317832, LOC106313538, LOC106316429, LOC106310558, LOC106340180, LOC106332820, LOC106309911, LOC106320995, LOC106315946, LOC106312962, LOC106330946, LOC106294317, LOC106339810, LOC106315608, LOC106317989, LOC106315345, LOC106300034,
LOC106296163, LOC106294761, LOC106338767, LOC106320876, LOC106302278, LOC106315681, LOC106332753, LOC106296276, LOC106311138, LOC106312959, LOC106340104, LOC106295525, LOC106332251, LOC106334476, LOC106298217, LOC106342951, LOC106344251, LOC106308579, LOC106336277, LOC106311079, LOC106298237, LOC106341960, LOC106341913, LOC106308629, LOC106318762,
LOC106333682, LOC106343456, LOC106323615, LOC106328009, LOC106324748, LOC106303148, LOC106297761, LOC106318653, TRNAL-UAG, LOC106325796, LOC106295870, LOC106318559, LOC106329337, LOC106299523, LOC106340864, LOC106316825, LOC106327005, LOC106295160, LOC106313188, LOC106295912, LOC106325863, LOC106307868, LOC106339817, LOC106312543, LOC106309766,
LOC106335883, LOC106329473, LOC106312178, LOC106313380, LOC106332734, LOC106319087, LOC106294834, LOC106334962, LOC106302509, LOC106301518, LOC106303510, orf101b, LOC106332240, LOC106334579, LOC106335309, LOC106313512, LOC106328178, LOC106342850, LOC106339577, LOC106335163, LOC106295513, LOC106338947, LOC106316078, LOC106296324, LOC106302919,
LOC106319861, LOC106332091, LOC106303918, LOC106296881, LOC106300929, LOC106311160, LOC106315821, LOC106293628, LOC106337261, LOC106343794, LOC106306799, LOC106317925, LOC106296295, LOC106325553, LOC106325019, LOC106299042, LOC106340936, LOC106343431, LOC106319998, LOC106336504, LOC106313700, LOC106301288, LOC106342541, LOC106342194, LOC106308701,
LOC106315045, LOC106319737, LOC106310765, LOC106344687, LOC106298469, LOC106304186, LOC106337087, LOC106344568, LOC106324369, LOC106333884, LOC106327291, LOC106338880, LOC106303199, LOC106296614, LOC106313704, LOC106343427, LOC106322088, LOC106297686, LOC106295142, LOC106295101, LOC106328257, LOC106293105, LOC106307928, LOC106323271, LOC106306283,
LOC106306546, LOC106300302, LOC106304266, LOC106336713, LOC106293864, LOC106300037, LOC106341700, LOC106299164, LOC106318954, LOC106337812, LOC106312523, LOC106296111, LOC106326725, LOC106331569, LOC106312656, LOC106331556, LOC106318045, LOC106307756, LOC106341420, LOC106319426, LOC106300417, LOC106340175, LOC106300797, LOC106338967, LOC106303741,
LOC106293172, LOC106324139, LOC106318686, LOC106307957, LOC106329787, LOC106294805, LOC106301711, LOC106306170, LOC106296170, LOC106312465, LOC106336016, LOC106318748, TRNAG-CCC, LOC106299530, LOC106305937, LOC106305058, LOC106298921, LOC106314015, LOC106303705, LOC106314338, LOC106304264, LOC106313162, LOC106311723, LOC106311411, LOC106309304,
LOC106343897, LOC106319513, LOC106316723, LOC106343347, LOC106295763, LOC106318215, LOC106313746, LOC106305668, LOC106336175, LOC106295129, LOC106324616, LOC106306585, LOC106301699, LOC106295187, LOC106312880, LOC106325963, LOC106296046, LOC106317722, LOC106340139, LOC106296069, LOC106327185, LOC106311481, LOC106300609, LOC106296518, LOC106343341,
LOC106315548, LOC106292881, LOC106312255, LOC106342429, LOC106295738, LOC106336656, LOC106318567, LOC106337008, LOC106317108, LOC106307591, LOC106293298, LOC106303058, LOC106315869, LOC106324979, LOC106320587, LOC106315114, LOC106317027, LOC106332194, TRNAT-AGU, LOC106317724, LOC106319261, LOC106341188, LOC106305161, LOC106326921, LOC106312162,
LOC106334430, LOC106323319, LOC106295110, LOC106311580, LOC106325759, LOC106294744, LOC106334139, LOC106332149, LOC106317384, LOC106337024, LOC106318418, LOC106305765, LOC106308322, LOC106306785, LOC106311668, LOC106318819, LOC106320960, LOC106304914, LOC106306634, LOC106320488, LOC106335080, LOC106326880, LOC106299978, LOC106292473, LOC106336503

Regulon: LOC106339870 targets
Product: dehydration-responsive element-binding protein 2C
